D-xylose degradation in Aspergillus wentii DTO 134E9

Class: Carbohydrate metabolism. Proteins placed by automatic annotation (unreviewed entries).

Member: D-xylose reductase (NADPH) (EC 1.1.1.431); D-xylose reductase [NAD(P)H] (EC 1.1.1.307); D-xylose reductase (NADH) (EC 1.1.1.430). Genes: ASPWEDRAFT_37490 (A0A1L9RXK2)
  xylitol + NADP(+) = D-xylose + NADPH + H(+) [RHEA:27445]
  xylitol + NAD(+) = D-xylose + NADH + H(+) [RHEA:27441]
